MapMan bin: RNA biosynthesis > RNA polymerase II-dependent transcription > transcription co-activation > TFIId complex > component SPT3/TAF13
Species: Erigeron canadensis
Database: MapMan bin assignment (PLAZA 5.0)
Identifier: 15.3.4.2.8
Parent bin: RNA biosynthesis > RNA polymerase II-dependent transcription > transcription co-activation > TFIId complex

Genes assigned to this bin (1):
- ECA248G3582
